Organism: Ophiocordyceps australis. Proteins placed by automatic annotation (unreviewed entries).

Member: pyridoxal 5'-phosphate synthase (glutamine hydrolyzing) (EC 4.3.3.6). Genes: CDD82_2453 (A0A2C5XWI4), CDD81_1446 (A0A2C5XZM6)
  aldehydo-D-ribose 5-phosphate + D-glyceraldehyde 3-phosphate + L-glutamine = pyridoxal 5'-phosphate + L-glutamate + phosphate + 3 H2O + H(+) [RHEA:31507]

Pathway: pyridoxal 5'-phosphate biosynthesis (cofactor biosynthesis) in Ophiocordyceps australis.
